IMP biosynthesis via de novo pathway in Billgrantia montanilacus

Class: Purine metabolism. Proteins placed by automatic annotation (unreviewed entries).

Sub-pathway: IMP from 5-formamido-1-(5-phospho-D-ribosyl)imidazole-4-carboxamide
Step 1 of 1: IMP cyclohydrolase (EC 3.5.4.10); phosphoribosylaminoimidazolecarboxamide formyltransferase (EC 2.1.2.3). Genes: purH (DU505_04035, A0A368U1Z1)
  IMP + H2O = 5-formamido-1-(5-phospho-D-ribosyl)imidazole-4-carboxamide [RHEA:18445]
  (6R)-10-formyltetrahydrofolate + 5-amino-1-(5-phospho-beta-D-ribosyl)imidazole-4-carboxamide = 5-formamido-1-(5-phospho-D-ribosyl)imidazole-4-carboxamide + (6S)-5,6,7,8-tetrahydrofolate [RHEA:22192]

Sub-pathway: N(1)-(5-phospho-D-ribosyl)glycinamide from 5-phospho-alpha-D-ribose 1-diphosphate
Step 1 of 2: amidophosphoribosyltransferase (EC 2.4.2.14). Genes: purF (DU505_03520, A0A368U7D7)
  5-phospho-beta-D-ribosylamine + L-glutamate + diphosphate = 5-phospho-alpha-D-ribose 1-diphosphate + L-glutamine + H2O [RHEA:14905]
Step 2 of 2: phosphoribosylamine--glycine ligase (EC 6.3.4.13). Genes: purD (DU505_16555, A0A368TTU9)
  5-phospho-beta-D-ribosylamine + glycine + ATP = N(1)-(5-phospho-beta-D-ribosyl)glycinamide + ADP + phosphate + H(+) [RHEA:17453]

Sub-pathway: N(2)-formyl-N(1)-(5-phospho-D-ribosyl)glycinamide from N(1)-(5-phospho-D-ribosyl)glycinamide (10-formyl THF route)
Step 1 of 1: phosphoribosylglycinamide formyltransferase 1 (EC 2.1.2.2). Genes: purN (DU505_10550, A0A368TXC7)
  N(1)-(5-phospho-beta-D-ribosyl)glycinamide + (6R)-10-formyltetrahydrofolate = N(2)-formyl-N(1)-(5-phospho-beta-D-ribosyl)glycinamide + (6S)-5,6,7,8-tetrahydrofolate + H(+) [RHEA:15053]

Sub-pathway: 5-amino-1-(5-phospho-D-ribosyl)imidazole from N(2)-formyl-N(1)-(5-phospho-D-ribosyl)glycinamide
Step 1 of 2: phosphoribosylformylglycinamidine synthase (EC 6.3.5.3). Genes: purL (DU505_08220, A0A368TZB5)
  N(2)-formyl-N(1)-(5-phospho-beta-D-ribosyl)glycinamide + L-glutamine + ATP + H2O = 2-formamido-N(1)-(5-O-phospho-beta-D-ribosyl)acetamidine + L-glutamate + ADP + phosphate + H(+) [RHEA:17129]
Step 2 of 2: phosphoribosylformylglycinamidine cyclo-ligase (EC 6.3.3.1). Genes: purM (DU505_10545, A0A368TXQ5)
  2-formamido-N(1)-(5-O-phospho-beta-D-ribosyl)acetamidine + ATP = 5-amino-1-(5-phospho-beta-D-ribosyl)imidazole + ADP + phosphate + H(+) [RHEA:23032]

Sub-pathway: 5-amino-1-(5-phospho-D-ribosyl)imidazole-4-carboxylate from 5-amino-1-(5-phospho-D-ribosyl)imidazole (N5-CAIR route)
Step 1 of 2: 5-(carboxyamino)imidazole ribonucleotide synthase (EC 6.3.4.18). Genes: purK (DU505_15570, A0A368TTY2)
  5-amino-1-(5-phospho-beta-D-ribosyl)imidazole + hydrogencarbonate + ATP = 5-carboxyamino-1-(5-phospho-D-ribosyl)imidazole + ADP + phosphate + 2 H(+) [RHEA:19317]
Step 2 of 2: 5-(carboxyamino)imidazole ribonucleotide mutase (EC 5.4.99.18). Genes: purE (DU505_15565, A0A368TTU5)
  5-carboxyamino-1-(5-phospho-D-ribosyl)imidazole + H(+) = 5-amino-1-(5-phospho-D-ribosyl)imidazole-4-carboxylate [RHEA:13193]

Sub-pathway: 5-amino-1-(5-phospho-D-ribosyl)imidazole-4-carboxamide from 5-amino-1-(5-phospho-D-ribosyl)imidazole-4-carboxylate
Step 1 of 2: phosphoribosylaminoimidazolesuccinocarboxamide synthase (EC 6.3.2.6). Genes: purC (DU505_08370, A0A368U0Y0)
  5-amino-1-(5-phospho-D-ribosyl)imidazole-4-carboxylate + L-aspartate + ATP = (2S)-2-[5-amino-1-(5-phospho-beta-D-ribosyl)imidazole-4-carboxamido]succinate + ADP + phosphate + 2 H(+) [RHEA:22628]
Step 2 of 2: adenylosuccinate lyase (EC 4.3.2.2). Genes: DU505_09370 (A0A368TYS5)
  (2S)-2-[5-amino-1-(5-phospho-beta-D-ribosyl)imidazole-4-carboxamido]succinate = 5-amino-1-(5-phospho-beta-D-ribosyl)imidazole-4-carboxamide + fumarate [RHEA:23920]
  N(6)-(1,2-dicarboxyethyl)-AMP = fumarate + AMP [RHEA:16853]

Sub-pathway: formate from 10-formyl-5,6,7,8-tetrahydrofolate
Step 1 of 1: formyltetrahydrofolate deformylase (EC 3.5.1.10). Genes: purU (DU505_15025, A0A368TTE8), purU (DU505_10370, A0A368TXM3), purU (DU505_06235, A0A368U0A7)
  (6R)-10-formyltetrahydrofolate + H2O = (6S)-5,6,7,8-tetrahydrofolate + formate + H(+) [RHEA:19833]
